Organism: Petunia axillaris
Source: MapMan bin assignment (PLAZA 5.0)

Genes assigned to this bin (4):
Peaxi162Scf00098g00815, Peaxi162Scf00006g03619, Peaxi162Scf00429g00026, Peaxi162Scf00345g00810

MapMan bin: Protein modification > phosphorylation > protein serine/threonine phosphatase superfamily > PPP Fe-Zn-dependent phosphatase families > PPKL-class phosphatase (BSU/BSL)
Identifier: 18.4.25.1.7
Parent bin: Protein modification > phosphorylation > protein serine/threonine phosphatase superfamily > PPP Fe-Zn-dependent phosphatase families
